Siroheme biosynthesis in Pseudoxanthomonas dokdonensis

Class: Porphyrin-containing compound metabolism. Proteins placed by automatic annotation (unreviewed entries).

Sub-pathway: sirohydrochlorin from precorrin-2
Step 1 of 1: precorrin-2 dehydrogenase (EC 1.3.1.76). Genes: ABB29_01780 (A0A0R0D2D9)
  precorrin-2 + NAD(+) = sirohydrochlorin + NADH + 2 H(+) [RHEA:15613]

Not placed at a step:
Other members. Genes: ABB29_07555 (A0A0R0CKY0)
